Organism: Anseranas semipalmata. Proteins placed by automatic annotation (unreviewed entries).

Member: protein xylosyltransferase (EC 2.4.2.26). Genes: Xylt2 (ANSSEM_R13747, A0A7K9UYG4), Xylt1 (ANSSEM_R01994, A0A7K9VIA1)
  L-seryl-[protein] + UDP-alpha-D-xylose = 3-O-(beta-D-xylosyl)-L-seryl-[protein] + UDP + H(+) [RHEA:50192]

Pathway: chondroitin sulfate biosynthesis (glycan metabolism) in Anseranas semipalmata.
